Transport, extracellular in Sphingopyxis alaskensis RB2256
Subsystem of EMBL GEMs Sphingopyxis alaskensis RB2256, a genome-scale metabolic model of Sphingopyxis alaskensis RB2256. It holds 29 reactions and 13 genes.
The model file names no subsystems; reactions are grouped by the subsystem or pathway that their identifiers have in BiGG, VMH, KEGG or MetaCyc, so a group may be only a fragment of its pathway.

reaction | equation | compartment | EC | gene rule | PMID
Acetaldehyde reversible transport | Acetaldehyde [extracellular space] ⇌ Acetaldehyde [cytosol] | several | - | none (spontaneous) | -
N-acetylneuraminate proton symport | N-Acetylneuraminate [extracellular space] + H+ [extracellular space] → N-Acetylneuraminate [cytosol] + H+ [cytosol] | several | - | WP_011541526.1 | -
2 oxoglutarate reversible transport via symport | 2-Oxoglutarate [extracellular space] + H+ [extracellular space] ⇌ 2-Oxoglutarate [cytosol] + H+ [cytosol] | several | - | WP_011541526.1 | -
L arganine reversible transport via proton symport | L-Arginine [extracellular space] + H+ [extracellular space] → L-Arginine [cytosol] + H+ [cytosol] | several | - | WP_011542668.1 | -
Aspartate transport via proton symport (2 H) | L-Aspartate [extracellular space] + 2 H+ [extracellular space] → L-Aspartate [cytosol] + 2 H+ [cytosol] | several | - | WP_041383171.1 | -
Benzoate transport (diffusion) | Benzoate [extracellular space] ⇌ Benzoate [cytosol] | several | - | none (spontaneous) | -
CO2 transporter via diffusion | CO2 [extracellular space] ⇌ CO2 [cytosol] | several | - | none (spontaneous) | -
Deoxyadenosine transport in via proton symport | Deoxyadenosine [extracellular space] + H+ [extracellular space] → Deoxyadenosine [cytosol] + H+ [cytosol] | several | - | WP_011543359.1 | -
Deoxycytidine transport in via proton symport | Deoxycytidine [extracellular space] + H+ [extracellular space] → Deoxycytidine [cytosol] + H+ [cytosol] | several | - | WP_011543359.1 | -
Deoxyuridine transport in via proton symport | Deoxyuridine [extracellular space] + H+ [extracellular space] → Deoxyuridine [cytosol] + H+ [cytosol] | several | - | WP_011543359.1 | -
Ethanolamine transport via diffusion  extracellular | Ethanolamine [extracellular space] ⇌ Ethanolamine [cytosol] | several | - | - | -
Fumarate transport via proton symport (2 H) | Fumarate [extracellular space] + 2 H+ [extracellular space] → Fumarate [cytosol] + 2 H+ [cytosol] | several | - | WP_041383171.1 | -
D-glucose transport in via proton symport | D-Glucose [extracellular space] + H+ [extracellular space] → D-Glucose [cytosol] + H+ [cytosol] | several | - | WP_011541689.1 | -
Glycolate transport via proton symport, reversible | Glycolate [extracellular space] + H+ [extracellular space] ⇌ Glycolate [cytosol] + H+ [cytosol] | several | - | - | -
H2O transport via diffusion | H2O [extracellular space] ⇌ H2O [cytosol] | several | - | WP_011540551.1 (can also be spontaneous) | -
H2St | Hydrogen sulfide [extracellular space] ⇌ Hydrogen sulfide [cytosol] | several | - | none (spontaneous) | -
Potassium reversible transport  via proton symport | H+ [extracellular space] + Potassium [extracellular space] → H+ [cytosol] + Potassium [cytosol] | several | - | WP_011540701.1 | -
Lactose transport via proton symport | H+ [extracellular space] + Lactose [extracellular space] ⇌ H+ [cytosol] + Lactose [cytosol] | several | - | - | -
Malate transport via proton symport (2 H) | 2 H+ [extracellular space] + L-Malate [extracellular space] → 2 H+ [cytosol] + L-Malate [cytosol] | several | - | WP_041383171.1 | -
Ammonia reversible transport | Ammonium [extracellular space] ⇌ Ammonium [cytosol] | several | - | none (spontaneous) | -
NMN permease | NMN [extracellular space] → NMN [cytosol] | several | - | WP_011543396.1 | -
O2 transport  diffusion | O2 [extracellular space] ⇌ O2 [cytosol] | several | - | none (spontaneous) | -
Phosphate reversible transport via symport | H+ [extracellular space] + Phosphate [extracellular space] ⇌ H+ [cytosol] + Phosphate [cytosol] | several | - | WP_011540796.1 or WP_011541028.1 | -
L proline reversible transport via proton symport | H+ [extracellular space] + L-Proline [extracellular space] ⇌ H+ [cytosol] + L-Proline [cytosol] | several | - | WP_011543224.1 | -
SO4t4 2 | 2 Sodium [extracellular space] + Sulfate [extracellular space] → 2 Sodium [cytosol] + Sulfate [cytosol] | several | - | WP_084764798.1 | -
Spermidine transport out via proton antiport | Spermidine [cytosol] + H+ [extracellular space] → H+ [cytosol] + Spermidine [extracellular space] | several | - | WP_011543046.1 | -
Succinate transport via proton symport (2 H) | 2 H+ [extracellular space] + Succinate [extracellular space] → 2 H+ [cytosol] + Succinate [cytosol] | several | - | WP_041383171.1 | -
Urea transport via facilitate diffusion | Urea [extracellular space] ⇌ Urea [cytosol] | several | - | - | -
Uridine transport in via proton symport | H+ [extracellular space] + Uridine [extracellular space] → H+ [cytosol] + Uridine [cytosol] | several | - | WP_011543359.1 | -